L-tryptophan biosynthesis in Arcticibacter pallidicorallinus

Class: Amino-acid biosynthesis. Proteins placed by automatic annotation (unreviewed entries).

Sub-pathway: L-tryptophan from chorismate
Step 2 of 5: anthranilate phosphoribosyltransferase (EC 2.4.2.18). Genes: trpD (B0I27_10891, A0A2T0TYZ5)
  N-(5-phospho-beta-D-ribosyl)anthranilate + diphosphate = 5-phospho-alpha-D-ribose 1-diphosphate + anthranilate [RHEA:11768]
Step 3 of 5: phosphoribosylanthranilate isomerase (EC 5.3.1.24). Genes: trpF (B0I27_10892, A0A2T0TYY3)
  N-(5-phospho-beta-D-ribosyl)anthranilate = 1-(2-carboxyphenylamino)-1-deoxy-D-ribulose 5-phosphate [RHEA:21540]
Step 4 of 5: indole-3-glycerol-phosphate synthase (EC 4.1.1.48). Genes: trpC (B0I27_103261, A0A2T0U797)
  1-(2-carboxyphenylamino)-1-deoxy-D-ribulose 5-phosphate + H(+) = (1S,2R)-1-C-(indol-3-yl)glycerol 3-phosphate + CO2 + H2O [RHEA:23476]
Step 5 of 5: tryptophan synthase (EC 4.2.1.20). Genes: trpB (B0I27_10893, A0A2T0TYW2), trpA (B0I27_10894, A0A2T0TYW6)
  (1S,2R)-1-C-(indol-3-yl)glycerol 3-phosphate + L-serine = D-glyceraldehyde 3-phosphate + L-tryptophan + H2O [RHEA:10532]
